Nicotinate and nicotinamide metabolism - Pedobacter gandavensis
KEGG pathway pgj00760
Organism: Pedobacter gandavensis (Prokaryotes > Bacteria > Bacteroidota > Pedobacter)
Derived from the reference map by orthology, which does not show that the pathway is active here.
Class: Metabolism > Metabolism of cofactors and vitamins

## NAD biosynthesis, aspartate => quinolinate => NAD (module M00115, complete in this genome)
1) L-Aspartate => Iminoaspartate. L-Aspartate + Oxygen <=> Iminoaspartate + Hydrogen peroxide (R00481, EC 1.4.3.16). Catalysed by L-aspartate oxidase: nadB (QG516_14755).
2) Iminoaspartate => Quinolinate. Quinolinate + 2 H2O + Orthophosphate <=> Iminoaspartate + Glycerone phosphate (R04292, EC 2.5.1.72). Catalysed by quinolinate synthase: nadA (QG516_14760).
3) Quinolinate => Nicotinate D-ribonucleotide. Nicotinate D-ribonucleotide + Diphosphate + CO2 <=> Quinolinate + 5-Phospho-alpha-D-ribose 1-diphosphate (R03348, EC 2.4.2.19). Catalysed by nicotinate-nucleotide pyrophosphorylase (carboxylating): nadC (QG516_19415).
4) Nicotinate D-ribonucleotide <=> Deamino-NAD+. ATP + Nicotinate D-ribonucleotide <=> Diphosphate + Deamino-NAD+ (R03005, EC 2.7.7.18). Catalysed by nicotinate-nucleotide adenylyltransferase: nadD (QG516_14230).
5) Deamino-NAD+ => NAD+. ATP + Deamino-NAD+ + L-Glutamine + H2O <=> AMP + Diphosphate + NAD+ + L-Glutamate (R00257, EC 6.3.5.1). Catalysed by NAD+ synthase (glutamine-hydrolysing): QG516_16850.

## Further reactions
* Succinate semialdehyde => Succinate. Succinate semialdehyde + NAD+ + H2O <=> Succinate + NADH + H+ (R00713, EC 1.2.1.16). Catalysed by succinate-semialdehyde dehydrogenase / glutarate-semialdehyde dehydrogenase: QG516_24355.
* Succinate semialdehyde => Succinate. Succinate semialdehyde + NADP+ + H2O <=> Succinate + NADPH + H+ (R00714, EC 1.2.1.16, 1.2.1.79). Catalysed by succinate-semialdehyde dehydrogenase / glutarate-semialdehyde dehydrogenase: QG516_24355.
* Nicotinate D-ribonucleotide <=> Nicotinate. Nicotinate D-ribonucleotide + Diphosphate + ADP + Orthophosphate <=> Nicotinate + 5-Phospho-alpha-D-ribose 1-diphosphate + ATP + H2O + H+ (R01724, EC 6.3.4.21). Catalysed by nicotinate phosphoribosyltransferase: pncB (QG516_04995).
* Nicotinate D-ribonucleotide => Nicotinate D-ribonucleoside. Nicotinate D-ribonucleotide + H2O <=> Nicotinate D-ribonucleoside + Orthophosphate (R03346, EC 3.1.3.5). Catalysed by 5'-nucleotidase: QG516_00530, QG516_01565, QG516_06400; 5'/3'-nucleotidase: surE (QG516_11345).
* Nicotinate D-ribonucleoside <=> Nicotinate. Nicotinate D-ribonucleoside + Orthophosphate <=> Nicotinate + alpha-D-Ribose 1-phosphate + H+ (R02295, EC 2.4.2.1). Catalysed by purine-nucleoside phosphorylase: QG516_17710.
* Nicotinamide D-ribonucleotide <=> NAD+. ATP + Nicotinamide D-ribonucleotide <=> Diphosphate + NAD+ (R00137, EC 2.7.7.18). Catalysed by nicotinate-nucleotide adenylyltransferase: nadD.
* NAD+ => NADP+. ATP + NAD+ <=> ADP + NADP+ (R00104, EC 2.7.1.23). Catalysed by NAD+ kinase: QG516_18625.
* NAD+ => Nicotinamide. NAD+ + Histone N6-acetyl-L-lysine + H2O <=> Nicotinamide + Histone-L-lysine + O-Acetyl-ADP-ribose + H+ (R10633, EC 2.3.1.286). Catalysed by NAD-dependent protein deacetylase/lipoamidase: QG516_05550.
* NAD+ => Nicotinamide. NAD+ + Protein N6-acetyl-L-lysine + H2O <=> Nicotinamide + Protein lysine + O-Acetyl-ADP-ribose + H+ (R10634, EC 2.3.1.286). Catalysed by NAD-dependent protein deacetylase/lipoamidase: QG516_05550.
* Nicotinamide D-ribonucleotide => Nicotinate D-ribonucleotide. Nicotinamide D-ribonucleotide + H2O <=> Nicotinate D-ribonucleotide + Ammonia (R02322, EC 3.5.1.42). Catalysed by nicotinamide-nucleotide amidase: QG516_03245.
* Nicotinamide D-ribonucleotide => Nicotinamide-beta-riboside. Nicotinamide D-ribonucleotide + H2O <=> Nicotinamide-beta-riboside + Orthophosphate (R02323, EC 3.1.3.5). Catalysed by 5'-nucleotidase: QG516_00530, QG516_01565, QG516_06400; 5'/3'-nucleotidase: surE.
* Nicotinamide-beta-riboside <=> Nicotinamide. Nicotinamide-beta-riboside + Orthophosphate <=> Nicotinamide + alpha-D-Ribose 1-phosphate (R02294, EC 2.4.2.1). Catalysed by purine-nucleoside phosphorylase: QG516_17710.

## Modules complete in this genome
* NAD biosynthesis, aspartate => quinolinate => NAD (M00115)
